Organism: Caballeronia insecticola. Proteins placed by automatic annotation (unreviewed entries).

Member: 3-deoxy-8-phosphooctulonate synthase (EC 2.5.1.55). Genes: kdsA (BRPE64_ACDS18180, R4WZ08)
  D-arabinose 5-phosphate + phosphoenolpyruvate + H2O = 3-deoxy-alpha-D-manno-2-octulosonate-8-phosphate + phosphate [RHEA:14053]

Pathway: lipopolysaccharide biosynthesis (bacterial outer membrane biogenesis) in Caballeronia insecticola.
